L-methionine biosynthesis via salvage pathway in Planosporangium flavigriseum

Class: Amino-acid biosynthesis. Proteins placed by automatic annotation (unreviewed entries).

Sub-pathway: L-methionine from S-methyl-5-thio-alpha-D-ribose 1-phosphate
Step 1 of 6: S-methyl-5-thioribose-1-phosphate isomerase (EC 5.3.1.23). Genes: mtnA (Pfl04_47050, A0A8J3PQN8)
  5-(methylsulfanyl)-alpha-D-ribose 1-phosphate = 5-(methylsulfanyl)-D-ribulose 1-phosphate [RHEA:19989]
